A KEGG organism pathway
Organism: Streptomyces lividans (Prokaryotes > Bacteria > Actinomycetota > Streptomyces)
Projected from a reference pathway through KEGG orthologs, so not all of it need apply to this organism.

Reaction sequence 1:
Step 1: L-Proline => L-Prolyl-[pcp]. L-Proline + Peptidyl-carrier protein + ATP <=> L-Prolyl-[pcp] + AMP + Diphosphate (R06746, EC 6.2.1.53). Catalysed by L-proline---[L-prolyl-carrier protein] ligase: SLIV_09150; peptidyl carrier protein: SLIV_09160.
Step 2: L-Prolyl-[pcp] => Pyrrole-2-carbonyl-[pcp]. L-Prolyl-[pcp] + 2 Electron-transferring flavoprotein <=> Pyrrole-2-carbonyl-[pcp] + 2 Reduced electron-transferring flavoprotein (R06747, EC 1.3.8.14). Catalysed by L-prolyl-PCP dehydrogenase: SLIV_09210.
Step 3: Pyrrole-2-carbonyl-[pcp] => Pyrrolyl-2-carboxyl-S-[acyl-carrier protein]. Pyrrole-2-carbonyl-[pcp] + Acyl-carrier protein <=> Pyrrolyl-2-carboxyl-S-[acyl-carrier protein] + Peptidyl-carrier protein (R11665, EC 2.3.1.-). Catalysed by beta-ketoacyl ACP synthase: SLIV_09215.
Step 4: Pyrrolyl-2-carboxyl-S-[acyl-carrier protein] => 4-Hydroxy-2,2'-bipyrrole-5-methanol. Pyrrolyl-2-carboxyl-S-[acyl-carrier protein] + Malonyl-CoA + L-Serine <=> 4-Hydroxy-2,2'-bipyrrole-5-methanol + CoA + Acyl-carrier protein + 2 CO2 + H2O (R11667). Catalysed by 4-hydroxy-2,2'-bipyrrole-5-methanol synthase: SLIV_09155.
Step 5: 4-Hydroxy-2,2'-bipyrrole-5-methanol => 4-Hydroxy-2,2'-bipyrrole-5-carbaldehyde. 4-Hydroxy-2,2'-bipyrrole-5-methanol + NADP+ <=> 4-Hydroxy-2,2'-bipyrrole-5-carbaldehyde + NADPH + H+ (R11668). Catalysed by 4-hydroxy-2,2'-bipyrrole-5-methanol dehydrogenase: SLIV_09195. Alternatively: 4-Hydroxy-2,2'-bipyrrole-5-methanol + NAD+ <=> 4-Hydroxy-2,2'-bipyrrole-5-carbaldehyde + NADH + H+ (R11669). Catalysed by 4-hydroxy-2,2'-bipyrrole-5-methanol dehydrogenase: SLIV_09195.
Step 6: 4-Hydroxy-2,2'-bipyrrole-5-carbaldehyde => 4-Methoxy-2,2'-bipyrrole-5-carbaldehyde. 4-Hydroxy-2,2'-bipyrrole-5-carbaldehyde + S-Adenosyl-L-methionine <=> 4-Methoxy-2,2'-bipyrrole-5-carbaldehyde + S-Adenosyl-L-homocysteine (R11670, EC 2.1.1.-). Catalysed by 4-hydroxy-2,2'-bipyrrole-5-carbaldehyde O-methyltransferase: SLIV_09130.
Step 7: New starting compound: Dodecanoyl-[acyl-carrier protein] => Dodecanoic acid. Dodecanoyl-[acyl-carrier protein] + H2O <=> Acyl-carrier protein + Dodecanoic acid (R04014, EC 3.1.2.14, 3.1.2.21). Catalysed by thioesterase: SLIV_09135.
Step 8: Dodecanoic acid => 4-Keto-2-undecylpyrroline. Dodecanoic acid + Malonyl-CoA + Glycine <=> 4-Keto-2-undecylpyrroline + 2 H2O + 2 CO2 + CoA (R11664). Catalysed by polyketide synthase: SLIV_09145.
Step 9: 4-Keto-2-undecylpyrroline => 2-Undecylpyrrole. 4-Keto-2-undecylpyrroline + NADPH + H+ <=> 2-Undecylpyrrole + NADP+ + H2O (R11663). Catalysed by oxidoreductase: SLIV_09140. Alternatively: 4-Keto-2-undecylpyrroline + NADH + H+ <=> 2-Undecylpyrrole + NAD+ + H2O (R11666). Catalysed by oxidoreductase: SLIV_09140.
Step 10: 4-Methoxy-2,2'-bipyrrole-5-carbaldehyde + 2-Undecylpyrrole => Undecylprodigiosin. 4-Methoxy-2,2'-bipyrrole-5-carbaldehyde + 2-Undecylpyrrole + ATP <=> Undecylprodigiosin + ADP + Orthophosphate (R11673). Catalysed by prodigiosin/undecylprodigiosin synthetase: SLIV_09125.

Further reactions:
  4-Methoxy-2,2'-bipyrrole-5-carbaldehyde + 2-Methyl-3-n-amyl-pyrrole => Prodigiosin. 4-Methoxy-2,2'-bipyrrole-5-carbaldehyde + 2-Methyl-3-n-amyl-pyrrole + ATP <=> Prodigiosin + ADP + Orthophosphate (R11662). Catalysed by prodigiosin/undecylprodigiosin synthetase: SLIV_09125.
  Malonyl-CoA => Dodecanoyl-[acyl-carrier protein]. Malonyl-CoA + Acetyl-CoA <=> Dodecanoyl-[acyl-carrier protein] (R11671). Catalysed by 3-oxoacyl-[acyl-carrier protein] reductase: SLIV_00320, SLIV_02965, SLIV_06825, SLIV_06900, SLIV_12180, SLIV_14930, SLIV_15770, SLIV_28560, fabG (SLIV_28645), SLIV_31045, SLIV_36290; [acyl-carrier-protein] S-malonyltransferase: fabD (SLIV_25765); dodecanoy-ACP synthase: fabH3 (SLIV_09165); dodecanoy-ACP synthase: SLIV_09175; acyl carrier protein: SLIV_09170.

The pathway described above: Prodigiosin biosynthesis - Streptomyces lividans
KEGG pathway slv00333
Class: Metabolism > Biosynthesis of other secondary metabolites

Prodiginines are red-pigmented natural antibiotics that are produced as secondary metabolites and have received renewed attention because of potential clinical interests. In Serratia sp. or actinomycetes such as Streptomyces coelicolor, the tripyrrole molecules of prodigiosin and undecylprodigiosin are formed by the condensation of 4-methoxy-2,2'-bipyrrole-5-carbaldehyde and either 2-methyl-3-n-amyl-pyrrole or 2-undecylpyrrole. The Serratia pig gene cluster and the Streptomyces red gene cluster responsible for these biosynthesis pathways have been identified.

Modules complete in this genome:
  Undecylprodigiosin biosynthesis, L-proline => undecylprodigiosin (M00838)
